# Nitrogen metabolism - Leptotrichia hofstadii
KEGG pathway lhf00910
Organism: Leptotrichia hofstadii (Prokaryotes > Bacteria > Fusobacteriota > Leptotrichia)
Genes are placed on KEGG's reference pathway by orthology. The organism may not use every step.
Only part of this genome's gene assignments is listed here.
Class: Metabolism > Energy metabolism

[Reactions]
* Ammonia => L-Glutamine. ATP + L-Glutamate + Ammonia <=> ADP + Orthophosphate + L-Glutamine (R00253, EC 6.3.1.2). Catalysed by glutamine synthetase: JCM16775_0509.
* L-Glutamate <=> Ammonia. L-Glutamate + NAD+ + H2O <=> 2-Oxoglutarate + Ammonia + NADH + H+ (R00243, EC 1.4.1.2). Catalysed by glutamate dehydrogenase: JCM16775_2239.
* 2-Nitropropane => Nitrite. Ethylnitronate + Oxygen + Reduced FMN <=> Acetaldehyde + Nitrite + FMN + H2O (R00025, EC 1.13.12.16). Catalysed by nitronate monooxygenase: JCM16775_0263.
